Protoheme biosynthesis in Macrococcus brunensis

Class: Porphyrin-containing compound metabolism. Proteins placed by automatic annotation (unreviewed entries).

Member: coproporphyrinogen III oxidase (coproporphyrin-forming) (EC 1.3.3.15). Genes: ERX27_09935 (A0A4R6BAZ8)
  coproporphyrinogen III + 3 O2 = coproporphyrin III + 3 H2O2 [RHEA:43436]
Member: coproporphyrin ferrochelatase (EC 4.99.1.9). Genes: hemH (ERX27_09940, A0A4R6BAZ2)
  Fe-coproporphyrin III + 2 H(+) = coproporphyrin III + Fe(2+) [RHEA:49572]
